Organism: Selaginella moellendorffii
Source: MapMan bin assignment (PLAZA 5.0)

Genes assigned to this bin (4):
SMO118G0475, SMO141G0101, SMO143G0028, SMO351G0634

MapMan bin: Protein biosynthesis > translation initiation > Pre-Initiation Complex (PIC) module > eIF2 Met-tRNA binding factor activity > eIF2-GTP hydrolysis activating factor (eIF5)
Identifier: 17.4.1.2.2
Parent bin: Protein biosynthesis > translation initiation > Pre-Initiation Complex (PIC) module > eIF2 Met-tRNA binding factor activity
